Lipoate biosynthesis in Neoehrlichia mikurensis

Genome GCF_024299005.1 (Alphaproteobacteria); 2 of 3 orthologous groups present.

- LipA, Lipoate synthase (COG0320; EC 2.8.1.8): LUA81_RS00115 (WP_218193969.1, 294 aa)
- LipB, Lipoate-protein ligase B (COG0321; EC 2.3.1.181): LUA81_RS00640 (WP_246575360.1, 203 aa)
Not found in this genome: LplA (COG0095)
